Pectin degradation in Aspergillus indologenus CBS 114.80

Class: Glycan metabolism. Proteins placed by automatic annotation (unreviewed entries).

Sub-pathway: 2-dehydro-3-deoxy-D-gluconate from pectin
Step 1 of 5: pectinesterase (EC 3.1.1.11). Genes: BP00DRAFT_447912 (A0A2V5HZL8), BP00DRAFT_473171 (A0A2V5I884), BP00DRAFT_462888 (A0A2V5IE57)
  [(1->4)-alpha-D-galacturonosyl methyl ester](n) + n H2O = [(1->4)-alpha-D-galacturonosyl](n) + n methanol + n H(+) [RHEA:22380]

Not placed at a step:
Other members. Genes: BP00DRAFT_434399 (A0A2V5IXU9)
